Polypeptide chain elongation in Paucihalobacter ruber

Class: Protein biosynthesis. Proteins placed by automatic annotation (unreviewed entries).

Other members. Genes: efp (FJ651_15065, A0A506PC17)
